Pathway: Metabolism of xenobiotics by cytochrome P450 - Osmia lignaria (orchard mason bee)
KEGG pathway olg00980
Organism: Osmia lignaria (orchard mason bee) (Eukaryotes > Animals > Insects > Hymenoptera)
Genes are placed on KEGG's reference pathway by orthology. The organism may not use every step.
Class: Metabolism > Xenobiotics biodegradation and metabolism

Reactions:
* (1R,2S)-Naphthalene 1,2-oxide => (1R)-Hydroxy-(2R)-glutathionyl-1,2-dihydronaphthalene. (1R,2S)-Naphthalene 1,2-oxide + Glutathione <=> (1R)-Hydroxy-(2R)-glutathionyl-1,2-dihydronaphthalene (R07002, EC 2.5.1.18). Catalysed by glutathione S-transferase: 117600062, 117600350, 117600671, 117603697, 117603698, 117603699, 117600379; prostaglandin-H2 D-isomerase / glutathione transferase: 117601367, 117601412, 117601413.
* 1,2-Dihydronaphthalene-1,2-diol => Naphthalene-1,2-diol. 1,2-Dihydronaphthalene-1,2-diol + NADP+ <=> Naphthalene-1,2-diol + NADPH + H+ (R07015, EC 1.3.1.20). Catalysed by dihydrodiol dehydrogenase / D-xylose 1-dehydrogenase (NADP): 117610340.
* (1S,2R)-Naphthalene 1,2-oxide => (1R)-Glutathionyl-(2R)-hydroxy-1,2-dihydronaphthalene. (1S,2R)-Naphthalene 1,2-oxide + Glutathione <=> (1R)-Glutathionyl-(2R)-hydroxy-1,2-dihydronaphthalene (R07003, EC 2.5.1.18). Catalysed by glutathione S-transferase: 117600062, 117600350, 117600671, 117603697, 117603698, 117603699, 117600379; prostaglandin-H2 D-isomerase / glutathione transferase: 117601367, 117601412, 117601413.
* (1S,2R)-Naphthalene 1,2-oxide => (1S)-Hydroxy-(2S)-glutathionyl-1,2-dihydronaphthalene. (1S,2R)-Naphthalene 1,2-oxide + Glutathione <=> (1S)-Hydroxy-(2S)-glutathionyl-1,2-dihydronaphthalene (R07004, EC 2.5.1.18). Catalysed by glutathione S-transferase: 117600062, 117600350, 117600671, 117603697, 117603698, 117603699, 117600379; prostaglandin-H2 D-isomerase / glutathione transferase: 117601367, 117601412, 117601413.
* 1-Nitronaphthalene-7,8-oxide => 1-Nitro-7-hydroxy-8-glutathionyl-7,8-dihydronaphthalene. 1-Nitronaphthalene-7,8-oxide + Glutathione <=> 1-Nitro-7-hydroxy-8-glutathionyl-7,8-dihydronaphthalene (R07023, EC 2.5.1.18). Catalysed by glutathione S-transferase: 117600062, 117600350, 117600671, 117603697, 117603698, 117603699, 117600379; prostaglandin-H2 D-isomerase / glutathione transferase: 117601367, 117601412, 117601413.
* 1-Nitronaphthalene-7,8-oxide => 1-Nitro-7-glutathionyl-8-hydroxy-7,8-dihydronaphthalene. 1-Nitronaphthalene-7,8-oxide + Glutathione <=> 1-Nitro-7-glutathionyl-8-hydroxy-7,8-dihydronaphthalene (R07024, EC 2.5.1.18). Catalysed by glutathione S-transferase: 117600062, 117600350, 117600671, 117603697, 117603698, 117603699, 117600379; prostaglandin-H2 D-isomerase / glutathione transferase: 117601367, 117601412, 117601413.
* 1-Nitronaphthalene-5,6-oxide => 1-Nitro-5-hydroxy-6-glutathionyl-5,6-dihydronaphthalene. 1-Nitronaphthalene-5,6-oxide + Glutathione <=> 1-Nitro-5-hydroxy-6-glutathionyl-5,6-dihydronaphthalene (R07025, EC 2.5.1.18). Catalysed by glutathione S-transferase: 117600062, 117600350, 117600671, 117603697, 117603698, 117603699, 117600379; prostaglandin-H2 D-isomerase / glutathione transferase: 117601367, 117601412, 117601413.
* 1-Nitronaphthalene-5,6-oxide => 1-Nitro-5-glutathionyl-6-hydroxy-5,6-dihydronaphthalene. 1-Nitronaphthalene-5,6-oxide + Glutathione <=> 1-Nitro-5-glutathionyl-6-hydroxy-5,6-dihydronaphthalene (R07026, EC 2.5.1.18). Catalysed by glutathione S-transferase: 117600062, 117600350, 117600671, 117603697, 117603698, 117603699, 117600379; prostaglandin-H2 D-isomerase / glutathione transferase: 117601367, 117601412, 117601413.
* Bromobenzene-3,4-oxide => 3,4-Dihydro-3-hydroxy-4-S-glutathionyl bromobenzene. Bromobenzene-3,4-oxide + Glutathione <=> 3,4-Dihydro-3-hydroxy-4-S-glutathionyl bromobenzene (R07069, EC 2.5.1.18). Catalysed by glutathione S-transferase: 117600062, 117600350, 117600671, 117603697, 117603698, 117603699, 117600379; prostaglandin-H2 D-isomerase / glutathione transferase: 117601367, 117601412, 117601413.
* Bromobenzene-2,3-oxide => 2,3-Dihydro-2-S-glutathionyl-3-hydroxy bromobenzene. Bromobenzene-2,3-oxide + Glutathione <=> 2,3-Dihydro-2-S-glutathionyl-3-hydroxy bromobenzene (R07070, EC 2.5.1.18). Catalysed by glutathione S-transferase: 117600062, 117600350, 117600671, 117603697, 117603698, 117603699, 117600379; prostaglandin-H2 D-isomerase / glutathione transferase: 117601367, 117601412, 117601413.
* Benzo[a]pyrene-7,8-dihydrodiol => 7,8-Dihydro-7-hydroxy-8-S-glutathionyl-benzo[a]pyrene. Benzo[a]pyrene-7,8-dihydrodiol + Glutathione <=> 7,8-Dihydro-7-hydroxy-8-S-glutathionyl-benzo[a]pyrene + H2O (R07084, EC 2.5.1.18). Catalysed by glutathione S-transferase: 117600062, 117600350, 117600671, 117603697, 117603698, 117603699, 117600379; prostaglandin-H2 D-isomerase / glutathione transferase: 117601367, 117601412, 117601413.
* Benzo[a]pyrene-4,5-oxide => 4,5-Dihydro-4-hydroxy-5-S-glutathionyl-benzo[a]pyrene. Benzo[a]pyrene-4,5-oxide + Glutathione <=> 4,5-Dihydro-4-hydroxy-5-S-glutathionyl-benzo[a]pyrene (R07083, EC 2.5.1.18). Catalysed by glutathione S-transferase: 117600062, 117600350, 117600671, 117603697, 117603698, 117603699, 117600379; prostaglandin-H2 D-isomerase / glutathione transferase: 117601367, 117601412, 117601413.
* 2,2-Dichloroacetaldehyde => S-(2,2-Dichloro-1-hydroxy)ethyl glutathione. 2,2-Dichloroacetaldehyde + Glutathione <=> S-(2,2-Dichloro-1-hydroxy)ethyl glutathione (R07091, EC 2.5.1.18). Catalysed by glutathione S-transferase: 117600062, 117600350, 117600671, 117603697, 117603698, 117603699, 117600379; prostaglandin-H2 D-isomerase / glutathione transferase: 117601367, 117601412, 117601413.
* 1,1-Dichloroethylene epoxide => 2-(S-Glutathionyl)acetyl chloride. 1,1-Dichloroethylene epoxide + Glutathione <=> 2-(S-Glutathionyl)acetyl chloride + Hydrochloric acid (R07092, EC 2.5.1.18). Catalysed by glutathione S-transferase: 117600062, 117600350, 117600671, 117603697, 117603698, 117603699, 117600379; prostaglandin-H2 D-isomerase / glutathione transferase: 117601367, 117601412, 117601413.
* 2-(S-Glutathionyl)acetyl chloride => 2-(S-Glutathionyl)acetyl glutathione. 2-(S-Glutathionyl)acetyl chloride + Glutathione <=> 2-(S-Glutathionyl)acetyl glutathione + Hydrochloric acid (R07094, EC 2.5.1.18). Catalysed by glutathione S-transferase: 117600062, 117600350, 117600671, 117603697, 117603698, 117603699, 117600379; prostaglandin-H2 D-isomerase / glutathione transferase: 117601367, 117601412, 117601413.
* Chloroacetyl chloride => S-(2-Chloroacetyl)glutathione. Chloroacetyl chloride + Glutathione <=> S-(2-Chloroacetyl)glutathione + Hydrochloric acid (R07093, EC 2.5.1.18). Catalysed by glutathione S-transferase: 117600062, 117600350, 117600671, 117603697, 117603698, 117603699, 117600379; prostaglandin-H2 D-isomerase / glutathione transferase: 117601367, 117601412, 117601413.
* Chloral hydrate => Trichloroacetate. Chloral hydrate + NAD+ <=> Trichloroacetate + NADH + H+ (R07104, EC 1.2.1.5). Catalysed by aldehyde dehydrogenase (NAD(P)+): 117601100.
* Chloral hydrate => Trichloroethanol. Chloral hydrate + NADH + H+ <=> Trichloroethanol + NAD+ + H2O (R07105, EC 1.1.1.1). Catalysed by S-(hydroxymethyl)glutathione dehydrogenase / alcohol dehydrogenase: 117601630.
* Trichloroethanol <=> Trichloroethanol glucuronide. Trichloroethanol + UDP-glucuronate <=> Trichloroethanol glucuronide + UDP (R07106, EC 2.4.1.17). Catalysed by glucuronosyltransferase: 117600656, 117601590, 117602195, 117602196, 117610467, 117603759, 117611643.
* Trichloroethene => S-(1,2-Dichlorovinyl)glutathione. Trichloroethene + Glutathione <=> S-(1,2-Dichlorovinyl)glutathione + Hydrochloric acid (R07100, EC 2.5.1.18). Catalysed by glutathione S-transferase: 117600062, 117600350, 117600671, 117603697, 117603698, 117603699, 117600379; prostaglandin-H2 D-isomerase / glutathione transferase: 117601367, 117601412, 117601413.
* 2-Bromoacetaldehyde => S-(Formylmethyl)glutathione. 2-Bromoacetaldehyde + Glutathione <=> S-(Formylmethyl)glutathione + Hydrobromic acid (R07116, EC 2.5.1.18). Catalysed by glutathione S-transferase: 117600062, 117600350, 117600671, 117603697, 117603698, 117603699, 117600379; prostaglandin-H2 D-isomerase / glutathione transferase: 117601367, 117601412, 117601413.
* 1,2-Dibromoethane => Glutathione episulfonium ion. 1,2-Dibromoethane + Glutathione + H+ <=> Glutathione episulfonium ion + 2 Hydrobromic acid (R07113, EC 2.5.1.18). Catalysed by glutathione S-transferase: 117600062, 117600350, 117600671, 117603697, 117603698, 117603699, 117600379; prostaglandin-H2 D-isomerase / glutathione transferase: 117601367, 117601412, 117601413.
* Aflatoxin B1-exo-8,9-epoxide => Aflatoxin B1exo-8,9-epoxide-GSH. Aflatoxin B1-exo-8,9-epoxide + Glutathione <=> Aflatoxin B1exo-8,9-epoxide-GSH (R09409, EC 2.5.1.18). Catalysed by glutathione S-transferase: 117600062, 117600350, 117600671, 117603697, 117603698, 117603699, 117600379; prostaglandin-H2 D-isomerase / glutathione transferase: 117601367, 117601412, 117601413.
* 4-(N-Nitrosomethylamino)-1-(3-pyridyl)-1-butanone => 4-(Methylnitrosamino)-1-(3-pyridyl)-1-butanol. 4-(N-Nitrosomethylamino)-1-(3-pyridyl)-1-butanone + NADPH + H+ <=> 4-(Methylnitrosamino)-1-(3-pyridyl)-1-butanol + NADP+ (R09420, EC 1.1.1.184). Catalysed by carbonyl reductase 1: 117608714.
* Links 4-(Methylnitrosamino)-1-(3-pyridyl)-1-butanol and 4-(Methylnitrosamino)-1-(3-pyridyl)-1-butanol glucuronide. 4-(Methylnitrosamino)-1-(3-pyridyl)-1-butanol + UDP-glucuronate <=> 4-(Methylnitrosamino)-1-(3-pyridyl)-1-butanol glucuronide + UDP (R09426, EC 2.4.1.17). Catalysed by glucuronosyltransferase: 117600656, 117601590, 117602195, 117602196, 117610467, 117603759, 117611643.
* Links 4-(Methylnitrosamino)-1-(3-pyridyl)-1-butanol and NNAL-N-glucuronide. 4-(Methylnitrosamino)-1-(3-pyridyl)-1-butanol + UDP-glucuronate <=> NNAL-N-glucuronide + UDP (R09427, EC 2.4.1.17). Catalysed by glucuronosyltransferase: 117600656, 117601590, 117602195, 117602196, 117610467, 117603759, 117611643.
